Gut microbiome atlas model msp_0624: Drug metabolism - other enzymes
Organism: unclassified Ruminococcaceae (metagenomic species pangenome msp_0624)
11 reactions.
The model file names no subsystems; reactions are grouped by the subsystem or pathway that their identifiers have in BiGG, VMH, KEGG or MetaCyc, so a group may be only a fragment of its pathway.

reaction | equation | compartment | EC | gene rule | PMID
5'-deoxy-5-fluorocytidine aminohydrolase | NH3 + Doxifluridine -> H2O + H+ + 5'-Deoxy-5-fluorocytidine | cytosol | 3.5.4.5 | - | -
alpha-fluoro-beta-ureidopropionic acid amidohydrolase | H2O + 2 H+ + 2-Fluoro-3-ureidopropionic acid -> CO2 + NH3 + alpha-Fluoro-beta-alanine | cytosol | 3.5.1.6 | - | -
5-fluorouridine:phosphate alpha-D-ribosyltransferase | Ribose 1-phosphate + 5-FU <-> Phosphate + H+ + 5-Fluorouridine | cytosol | 2.4.2.3 | - | -
ATP:5-fluorouridine 5'-phosphotransferase | ATP + 5-Fluorouridine <-> ADP + 5-Fluorouridine monophosphate | cytosol | 2.7.1.48 | - | -
5-fluorouridine monophosphate:diphosphate | PRPP + 5-FU -> PPi + 5-Fluorouridine monophosphate | cytosol | 2.4.2.10 | - | -
ATP:5-fluorodeoxyuridine 5'-phosphotransferase | ATP + Floxuridine -> ADP + 5-Fluorodeoxyuridine monophosphate | cytosol | 2.7.1.21 | - | -
6-thioinosine 5'-monophosphate:diphosphate | PRPP + Mercaptopurine <-> PPi + 6-Thioinosine 5'-monophosphate | cytosol | 2.4.2.8 | - | -
6-thioinosine 5'-monophosphate:NAD+ oxidoreductase | H2O + NAD + 6-Thioinosine 5'-monophosphate <-> NADH + H+ + 6-Thioxanthine 5'-monophosphate | cytosol | 1.1.1.205 | - | -
6-methylthiopurine 5'-monophosphate ribonucleotide:diphosphate | PRPP + 6-Methylmercaptopurine -> PPi + 6-Methylthioinosine-5'-monophosphate | cytosol | 2.4.2.8 | - | -
6-thioguanosine monophosphate:diphosphate | PRPP + Thioguanine <-> PPi + 6-Thioguanosine monophosphate | cytosol | 2.4.2.8 | - | -
6-thioxanthine 5'-monophosphate:L-glutamine amido-ligase | PPi + AMP + L-Glutamate + H+ + 6-Thioguanosine monophosphate -> H2O + ATP + L-Glutamine + 6-Thioxanthine 5'-monophosphate | cytosol | 6.3.5.2 | - | -